GDP-L-fucose biosynthesis via de novo pathway in Flavobacterium degerlachei

Class: Nucleotide-sugar biosynthesis. Proteins placed by automatic annotation (unreviewed entries).

Sub-pathway: GDP-L-fucose from GDP-alpha-D-mannose
Step 2 of 2: GDP-L-fucose synthase (EC 1.1.1.271). Genes: fcl (SAMN05444338_104111, A0A1H2VML5)
  GDP-beta-L-fucose + NADP(+) = GDP-4-dehydro-alpha-D-rhamnose + NADPH + H(+) [RHEA:18885]
